A KEGG organism pathway
Organism: Chryseobacterium rhizoplanae (Prokaryotes > Bacteria > Bacteroidota > Chryseobacterium)
The steps and any description are KEGG's general ones. This genome's genes are matched to them by orthology.

Reactions
- L-Selenocysteine => L-Alanine + Hydrogen selenide. L-Selenocysteine + Reduced acceptor <=> Hydrogen selenide + L-Alanine + Acceptor (R03599, EC 4.4.1.16). Catalysed by cysteine desulfurase / selenocysteine lyase: KB553_16770.
- Selenate => Adenylyl selenate. ATP + Selenate <=> Diphosphate + Adenylyl selenate (R04929, EC 2.7.7.4). Catalysed by sulfate adenylyltransferase subunit 1: KB553_03925; sulfate adenylyltransferase subunit 2: cysD (KB553_03920).
- Se-Methyl-L-selenocysteine => Methaneselenol. Se-Methyl-L-selenocysteine + H2O <=> Pyruvate + Ammonia + Methaneselenol (R09366, EC 4.4.1.1). Catalysed by cystathionine gamma-lyase: KB553_08760.
- Selenohomocysteine => L-Selenomethionine. Selenohomocysteine + 5-Methyltetrahydropteroyltri-L-glutamate <=> L-Selenomethionine + Tetrahydropteroyltri-L-glutamate (R09365, EC 2.1.1.13, 2.1.1.14). Catalysed by 5-methyltetrahydrofolate--homocysteine methyltransferase: metH (KB553_18455), KB553_18445; 5-methyltetrahydropteroyltriglutamate--homocysteine methyltransferase: metE (KB553_04050).
- L-Selenomethionine => Methaneselenol. L-Selenomethionine + H2O <=> Methaneselenol + Ammonia + 2-Oxobutanoate (R04770, EC 4.4.1.1, 4.4.1.11). Catalysed by cystathionine gamma-lyase: KB553_08760; methionine-gamma-lyase: KB553_22660.
- L-Selenomethionine => Selenomethionyl-tRNA(Met). ATP + L-Selenomethionine + tRNA(Met) <=> AMP + Diphosphate + Selenomethionyl-tRNA(Met) (R04773, EC 6.1.1.10). Catalysed by methionyl-tRNA synthetase: metG (KB553_00085).
- Selenite => Hydrogen selenide. Hydrogen selenide + 3 NADP+ + 3 H2O <=> Selenite + 3 NADPH + 5 H+ (R03596, EC 1.8.1.9). Catalysed by thioredoxin reductase (NADPH): trxB (KB553_00625), KB553_20710.
- Methylselenic acid => Methaneselenol. 2 NADPH + 2 H+ + Methylselenic acid <=> 2 NADP+ + 2 H2O + Methaneselenol (R09372, EC 1.8.1.9). Catalysed by thioredoxin reductase (NADPH): trxB, KB553_20710.

This pathway is Selenocompound metabolism - Chryseobacterium rhizoplanae.
KEGG pathway crhi00450
Class: Metabolism > Metabolism of other amino acids
